Organism: Mycoplasmopsis agalactiae PG2. Proteins placed by automatic annotation (unreviewed entries).

Sub-pathway: sn-glycerol 3-phosphate from glycerol
Step 1 of 1: glycerol kinase (EC 2.7.1.30). Genes: glpK (MAG4470, A5IYN6)
  glycerol + ATP = sn-glycerol 3-phosphate + ADP + H(+) [RHEA:21644]

Pathway: glycerol degradation via glycerol kinase pathway (polyol metabolism) in Mycoplasmopsis agalactiae PG2.
